FAD biosynthesis in Devosia geojensis

Class: Cofactor biosynthesis. Proteins placed by automatic annotation (unreviewed entries).

Sub-pathway: FAD from FMN
Step 1 of 1: FAD synthase (EC 2.7.7.2); riboflavin kinase (EC 2.7.1.26). Genes: VE25_12680 (A0A0F5FRB0)
  FMN + ATP + H(+) = FAD + diphosphate [RHEA:17237]
  riboflavin + ATP = FMN + ADP + H(+) [RHEA:14357]
